# A6JNF2
Organism: Rattus norvegicus (translated from human by orthology)
Identifier: A6JNF2

Regulation collected from pathway and interaction resources:
Binding partners, no direction known: Gatad2a [HINT, HuRI, IntAct; PMID 33961781, 32296183]; Mbd2 [HPRD, Lit-BM-17; PMID 15456747]; Mbd3 [HPRD, Lit-BM-17; PMID 15456747]